One subsystem of 1076744.3 (emmamglass/ProbioticsAndWomensHealth), a genome-scale metabolic model of Allofranklinella schreckenbergeri: 4 reactions and 1 gene.
The model file names no subsystems; reactions are grouped by the subsystem or pathway that their identifiers have in BiGG, VMH, KEGG or MetaCyc, so a group may be only a fragment of its pathway.

1. (-)-Limonene,NADPH:oxygen oxidoreductase (6-hydroxylating), EC 1.14.13.48
   Limonene + NADPH + O2 + H+ → (-)-trans-Carveol + H2O + NADP  (cytosol)
   Genes: ag:AAC25032

2. Carveol Dehydrogenase, EC 1.1.1.243
   NADP + (-)-trans-Carveol ⇌ Carvol + NADPH + H+  (cytosol)
   Genes: ag:AAC25032

3. (-)-Limonene,NADPH:oxygen oxidoreductase (7-hydroxylating), EC 1.14.13.49
   NADPH + O2 + H+ + Limonene → Perillyl alcohol + H2O + NADP  (cytosol)
   Genes: ag:AAC25032

4. Geranyl-Diphosphate Diphosphate-Lyase [Cyclizing, (-)-Endo-Fenchol-Forming], EC 4.2.3.10
   H2O + Geranyldiphosphate ⇌ Fenchyl alcohol + PPi + H+  (cytosol)

Subsystem: Monoterpenoid biosynthesis